Organism: Flavobacterium xanthum. Proteins placed by automatic annotation (unreviewed entries).

Member: dTDP-4-dehydrorhamnose 3,5-epimerase (EC 5.1.3.13). Genes: SAMN05443669_102127 (A0A1M7FSH6)
  dTDP-4-dehydro-6-deoxy-alpha-D-glucose = dTDP-4-dehydro-beta-L-rhamnose [RHEA:16969]
Member: dTDP-4-dehydrorhamnose reductase (EC 1.1.1.133). Genes: SAMN05443669_102128 (A0A1M7FSK6)
  dTDP-beta-L-rhamnose + NADP(+) = dTDP-4-dehydro-beta-L-rhamnose + NADPH + H(+) [RHEA:21796]

Pathway: dTDP-L-rhamnose biosynthesis (carbohydrate biosynthesis) in Flavobacterium xanthum.
